Glycogen biosynthesis in Desulfosporosinus acidiphilus SJ4

Class: Glycan biosynthesis. Proteins placed by automatic annotation (unreviewed entries).

Member: glucose-1-phosphate adenylyltransferase (EC 2.7.7.27). Genes: glgC (Desaci_0646, I4D1N4), glgC (Desaci_0986, I4D2K7)
  alpha-D-glucose 1-phosphate + ATP + H(+) = ADP-alpha-D-glucose + diphosphate [RHEA:12120]
Member: starch synthase (EC 2.4.1.21). Genes: glgA (Desaci_0649, I4D1N7), glgA (Desaci_0988, I4D2K9)
  [(1->4)-alpha-D-glucosyl](n) + ADP-alpha-D-glucose = [(1->4)-alpha-D-glucosyl](n+1) + ADP + H(+) [RHEA:18189]
Other members. Genes: glgB (Desaci_0647, I4D1N5), glgB (Desaci_0984, I4D2K5)
